One subsystem of EMBL GEMs Serinicoccus marinus DSM 15273, a genome-scale metabolic model of Serinicoccus marinus DSM 15273: 15 reactions and 14 genes.
The model file names no subsystems; reactions are grouped by the subsystem or pathway that their identifiers have in BiGG, VMH, KEGG or MetaCyc, so a group may be only a fragment of its pathway.

1. Glycolaldehyde dehydrogenase, EC 1.2.1.21
   Glycolaldehyde + H2O + NAD+ → Glycolate + 2 H+ + NADH  (cytosol)
   Genes: WP_022924730.1 or WP_028130950.1

2. 2-amino-4-hydroxy-6-hydroxymethyldihydropteridine diphosphokinase
   ATP + 2 Amino 4 hydroxy 6 hydroxymethyl 7 8 dihydropteridine → AMP + H+ + 2 Amino 4 hydroxy 6 hydroxymethyl 7 8 dihydropteridine diphosphate  (cytosol)
   Genes: WP_022925468.1

3. Dihydropteroate synthase, EC 2.5.1.15
   4-Aminobenzoate + 2 Amino 4 hydroxy 6 hydroxymethyl 7 8 dihydropteridine diphosphate → Dihydropteroate + Diphosphate  (cytosol)
   Genes: WP_022925238.1 or WP_028131102.1

4. Dihydrofolate reductase
   7,8-Dihydrofolate + NADP+ ⇌ NADPH + Folate  (cytosol)

5. Folate reductase, EC 1.5.1.3
   NADPH + Folate → 7,8-Dihydrofolate + NADP+  (cytosol)
   Genes: WP_022924948.1

6. Aminomethyltransferase, EC 2.1.2.10
   5-Formyltetrahydrofolate + H+ → H2O + 5,10-Methenyltetrahydrofolate  (cytosol)
   Genes: WP_028130985.1

7. Methenyltetrahydrofolate cyclohydrolase, EC 3.5.4.9
   H2O + 5,10-Methenyltetrahydrofolate ⇌ 10-Formyltetrahydrofolate + H+  (cytosol)
   Genes: WP_022924988.1 or WP_022925149.1

8. Formyltetrahydrofolate deformylase, EC 3.5.1.10
   10-Formyltetrahydrofolate + H2O → Formate + H+ + 5,6,7,8-Tetrahydrofolate  (cytosol)
   Genes: WP_084485240.1

9. Formate-tetrahydrofolate ligase, EC 6.3.4.3
   ATP + Formate + 5,6,7,8-Tetrahydrofolate → 10-Formyltetrahydrofolate + ADP + Phosphate  (cytosol)
   Genes: WP_022925149.1

10. Glycine Cleavage System, EC 2.1.2.10
   Glycine + NAD+ + 5,6,7,8-Tetrahydrofolate → CO2 + 5,10-Methylenetetrahydrofolate + NADH + Ammonium  (cytosol)
   Genes: WP_084485048.1

11. Methylenetetrahydrofolate dehydrogenase (NADP), EC 1.5.1.5
   5,10-Methylenetetrahydrofolate + NADP+ ⇌ 5,10-Methenyltetrahydrofolate + NADPH  (cytosol)
   Genes: WP_022924988.1

12. Tetrahydrofolate aminomethyltransferase, EC 2.1.2.10
   H2O + 5,10-Methenyltetrahydrofolate → 5-Formyltetrahydrofolate + H+  (cytosol)

13. 5 formethyltetrahydrofolate cyclo ligase, EC 6.3.3.2
   5-Formyltetrahydrofolate + ATP → ADP + 5,10-Methenyltetrahydrofolate + Phosphate  (cytosol)
   Genes: WP_022924516.1

14. Methylenetetrahydrofolate dehydrogenase  NAD, EC 1.5.1.15
   5,10-Methylenetetrahydrofolate + NAD+ → 5,10-Methenyltetrahydrofolate + NADH  (cytosol)
   Genes: WP_022924988.1

15. 5 10 methylenetetrahydrofolatereductase  NADPH, EC 1.5.1.20
   2 H+ + 5,10-Methylenetetrahydrofolate + NADPH → 5-Methyltetrahydrofolate + NADP+  (cytosol)
   Genes: WP_022923581.1 or WP_028131159.1

Subsystem: Folate Metabolism